Clusters of the STRING functional association network
Organism: Lupinus angustifolius
Each line gives the genes, then the name.

TanjilG_21894, TanjilG_22341, TanjilG_21233, TanjilG_05490, TanjilG_06931 -> Mixed, incl. Cystatin, and Ribosomal L18 of archaea, bacteria, mitoch. and chloroplast
TanjilG_14079, TanjilG_16210, TanjilG_03808, TanjilG_20713, TanjilG_04857 -> Mixed, incl. Respiratory supercomplex factor 2, mitochondrial, and DCD domain-containing protein NRP-like
TanjilG_15802, TanjilG_12769, TanjilG_24386, TanjilG_24362, TanjilG_17667, TanjilG_10130, TanjilG_16300, TanjilG_08458, TanjilG_08272, TanjilG_09526, TanjilG_26579, TanjilG_20740, TanjilG_25578, TanjilG_10424, TanjilG_20025, TanjilG_15937, TanjilG_31702 -> Alba, and Sphingomyelin synthase-like
TanjilG_15802, TanjilG_24386, TanjilG_24362, TanjilG_17667, TanjilG_16300, TanjilG_08272, TanjilG_09526, TanjilG_20740, TanjilG_25578, TanjilG_20025, TanjilG_15937 -> Alba, and Sphingomyelin synthase-like
TanjilG_15802, TanjilG_17667, TanjilG_16300, TanjilG_08272, TanjilG_09526 -> Sphingomyelin synthase-like, and Alba
TanjilG_20937, TanjilG_20328, TanjilG_14888, TanjilG_16204, TanjilG_29117, TanjilG_15130, TanjilG_13601, TanjilG_08398, TanjilG_22311, TanjilG_23264, TanjilG_26033, TanjilG_13886, TanjilG_07795, TanjilG_10876, TanjilG_14887, TanjilG_16364, TanjilG_13599, TanjilG_15350, TanjilG_14770, TanjilG_05504, TanjilG_16302, TanjilG_28742, TanjilG_00112, TanjilG_08978, TanjilG_26544, TanjilG_21517, TanjilG_28925, TanjilG_16627, TanjilG_02637, TanjilG_32784, TanjilG_15958, TanjilG_15427, TanjilG_08143, TanjilG_31789, TanjilG_33024, TanjilG_04367, TanjilG_28637, TanjilG_19023, TanjilG_22625 -> Parallel beta-helix repeat, and alpha-L-arabinofuranosidase activity
TanjilG_12769, TanjilG_10130, TanjilG_08458, TanjilG_26579, TanjilG_10424, TanjilG_31702 -> Alba-like domain superfamily
TanjilG_22673, TanjilG_07254, TanjilG_01649, TanjilG_08477, TanjilG_25185, TanjilG_21003, TanjilG_29161, TanjilG_20853, TanjilG_16513, TanjilG_20971, TanjilG_06474, TanjilG_20856, TanjilG_15297, TanjilG_25538, TanjilG_22126, TanjilG_05276, TanjilG_27004, TanjilG_12560, TanjilG_12672, TanjilG_16727, TanjilG_32278, TanjilG_17091, TanjilG_27493, TanjilG_09119, TanjilG_05004, TanjilG_30024, TanjilG_29812, TanjilG_03179, TanjilG_03001, TanjilG_05947, TanjilG_28152, TanjilG_32077, TanjilG_04182, TanjilG_08057, TanjilG_06856, TanjilG_13196, TanjilG_13447, TanjilG_09411 -> Mixed, incl. Glycosyl transferase, family 31, and GT29-like superfamiliy
TanjilG_22673, TanjilG_25185, TanjilG_21003, TanjilG_20853, TanjilG_20971, TanjilG_20856, TanjilG_15297, TanjilG_25538, TanjilG_27004, TanjilG_12560, TanjilG_16727, TanjilG_32278, TanjilG_29812, TanjilG_03001, TanjilG_28152, TanjilG_32077, TanjilG_08057, TanjilG_06856, TanjilG_13196, TanjilG_13447, TanjilG_09411 -> Trichome birefringence-like family, and Exostosin-like
TanjilG_21003, TanjilG_20853, TanjilG_20971, TanjilG_20856, TanjilG_15297, TanjilG_25538, TanjilG_12560, TanjilG_29812, TanjilG_03001, TanjilG_32077, TanjilG_08057, TanjilG_13196 -> Exostosin-like, and Trichome birefringence-like family
TanjilG_20971, TanjilG_20856, TanjilG_25538, TanjilG_29812, TanjilG_32077, TanjilG_08057 -> Exostosin-like, and O-acetyltransferase activity
TanjilG_14888, TanjilG_16204, TanjilG_29117, TanjilG_13601, TanjilG_08398, TanjilG_26033, TanjilG_14887, TanjilG_13599, TanjilG_14770, TanjilG_16302, TanjilG_00112, TanjilG_08978, TanjilG_26544, TanjilG_21517, TanjilG_02637, TanjilG_15958, TanjilG_08143, TanjilG_33024, TanjilG_04367, TanjilG_22625 -> Parallel beta-helix repeat, and Fibronectin type III-like domain
TanjilG_25185, TanjilG_32278, TanjilG_28152, TanjilG_13447, TanjilG_09411 -> Mixed, incl. Auxin efflux transmembrane transporter activity, and Germin
TanjilG_29117, TanjilG_13601, TanjilG_08398, TanjilG_14887, TanjilG_14770, TanjilG_08978, TanjilG_26544, TanjilG_02637, TanjilG_15958, TanjilG_08143, TanjilG_33024, TanjilG_22625 -> alpha-L-arabinofuranosidase activity, and Parallel beta-helix repeat
TanjilG_07254, TanjilG_01649, TanjilG_08477, TanjilG_29161, TanjilG_16513, TanjilG_06474, TanjilG_22126, TanjilG_05276, TanjilG_12672, TanjilG_17091, TanjilG_27493, TanjilG_09119, TanjilG_05004, TanjilG_30024, TanjilG_03179, TanjilG_05947, TanjilG_04182 -> Glycosyl transferase, family 31, and GT29-like superfamiliy
TanjilG_07254, TanjilG_08477, TanjilG_29161, TanjilG_16513, TanjilG_09119, TanjilG_05004, TanjilG_04182 -> Mixed, incl. Galactoside-binding lectin, and beta-1,3-galactosyltransferase activity
TanjilG_22683, TanjilG_12054, TanjilG_17599, TanjilG_10750, TanjilG_21055, TanjilG_09290, TanjilG_05666, TanjilG_05648, TanjilG_04724, TanjilG_15420 -> Mixed, incl. Ribosomal protein L30e, and Ribosomal protein 60S L18 and 50S L18e
TanjilG_08398, TanjilG_14770, TanjilG_26544, TanjilG_02637, TanjilG_08143 -> Mixed, incl. Arabinose metabolic process, and Glycosyl hydrolases family 28
TanjilG_06474, TanjilG_17091, TanjilG_27493, TanjilG_30024, TanjilG_03179, TanjilG_05947 -> GT29-like superfamiliy, and TNFR/NGFR cysteine-rich region
TanjilG_12963, TanjilG_29891, TanjilG_21686, TanjilG_26694, TanjilG_32431, TanjilG_09176, TanjilG_07175, TanjilG_20004, TanjilG_27912, TanjilG_27911, TanjilG_22779, TanjilG_19167 -> CDCA7/CDA7L, and UHRF1/2-like
TanjilG_12963, TanjilG_26694, TanjilG_09176, TanjilG_07175, TanjilG_27911, TanjilG_22779 -> CDCA7/CDA7L, and SS18 family
TanjilG_29891, TanjilG_21686, TanjilG_20004, TanjilG_27912, TanjilG_19167 -> UHRF1/2-like, and DNA methylase, C-5 cytosine-specific, conserved site
TanjilG_06196, TanjilG_14923, TanjilG_26491, TanjilG_24518, TanjilG_10012, TanjilG_12923, TanjilG_01741, TanjilG_24074, TanjilG_12115, TanjilG_15679, TanjilG_19285, TanjilG_11906, TanjilG_12114, TanjilG_11999, TanjilG_05427, TanjilG_18134, TanjilG_27322, TanjilG_19484, TanjilG_18133, TanjilG_12439, TanjilG_29631, TanjilG_22757 -> Mixed, incl. Signaling by PTK6, and Protein IN CHLOROPLAST ATPASE BIOGENESIS
TanjilG_06196, TanjilG_14923, TanjilG_26491, TanjilG_24518, TanjilG_12923, TanjilG_01741, TanjilG_24074, TanjilG_15679, TanjilG_11906, TanjilG_12114, TanjilG_11999, TanjilG_05427, TanjilG_18134, TanjilG_27322, TanjilG_19484, TanjilG_12439 -> KH domain-containing BBP-like, and KSRP (KHSRP) binds and destabilizes mRNA
TanjilG_06196, TanjilG_14923, TanjilG_26491, TanjilG_01741, TanjilG_24074, TanjilG_15679, TanjilG_11906, TanjilG_05427, TanjilG_18134, TanjilG_19484 -> Mixed, incl. KH domain-containing BBP-like, and RNA recognition motif. (a.k.a. RRM, RBD, or RNP domain)
TanjilG_06196, TanjilG_26491, TanjilG_11906, TanjilG_18134, TanjilG_19484 -> STAR protein, homodimerisation region, and Regulation of RNA splicing
TanjilG_10012, TanjilG_12115, TanjilG_19285, TanjilG_18133, TanjilG_29631, TanjilG_22757 -> Protein RETICULATA-related, and Protein IN CHLOROPLAST ATPASE BIOGENESIS
TanjilG_05160, TanjilG_28496, TanjilG_03587, TanjilG_12268, TanjilG_02406, TanjilG_19496, TanjilG_20967, TanjilG_13595, TanjilG_23040, TanjilG_07833, TanjilG_25179, TanjilG_14336, TanjilG_11748, TanjilG_28485, TanjilG_03561, TanjilG_13623, TanjilG_14574, TanjilG_30990, TanjilG_05562, TanjilG_12925, TanjilG_17643, TanjilG_13622, TanjilG_12097, TanjilG_13624, TanjilG_01369, TanjilG_14483, TanjilG_02439, TanjilG_04970, TanjilG_31885, TanjilG_08895, TanjilG_11865, TanjilG_11864, TanjilG_06351, TanjilG_23188, TanjilG_04944, TanjilG_04871, TanjilG_09220, TanjilG_08719, TanjilG_12714, TanjilG_17368, TanjilG_27532, TanjilG_05838, TanjilG_09109, TanjilG_10360, TanjilG_29494, TanjilG_29703, TanjilG_00834, TanjilG_28841, TanjilG_28842, TanjilG_03196, TanjilG_21307, TanjilG_32920, TanjilG_32998, TanjilG_18899, TanjilG_18900, TanjilG_19133, TanjilG_22504 -> Amino acid transporter, transmembrane domain, and Metal-nicotianamine transporter YSL-like
TanjilG_05160, TanjilG_19496, TanjilG_20967, TanjilG_23040, TanjilG_14336, TanjilG_03561, TanjilG_13623, TanjilG_14574, TanjilG_05562, TanjilG_12925, TanjilG_17643, TanjilG_13622, TanjilG_13624, TanjilG_14483, TanjilG_31885, TanjilG_08895, TanjilG_11865, TanjilG_04944, TanjilG_09220, TanjilG_17368, TanjilG_27532, TanjilG_09109, TanjilG_10360, TanjilG_29494, TanjilG_00834, TanjilG_32998, TanjilG_18899, TanjilG_18900, TanjilG_22504 -> Amino acid transporter, transmembrane domain
TanjilG_23040, TanjilG_14336, TanjilG_13623, TanjilG_12925, TanjilG_13622, TanjilG_13624, TanjilG_31885, TanjilG_08895, TanjilG_04944, TanjilG_09220, TanjilG_17368, TanjilG_27532, TanjilG_09109, TanjilG_29494, TanjilG_32998, TanjilG_18899, TanjilG_22504 -> Acidic amino acid transport, and Transmembrane amino acid transporter protein
TanjilG_23040, TanjilG_12925, TanjilG_13622, TanjilG_13624, TanjilG_31885, TanjilG_08895, TanjilG_04944, TanjilG_09220, TanjilG_17368, TanjilG_27532, TanjilG_09109, TanjilG_32998 -> Mixed, incl. Acidic amino acid transport, and Protein PIN-LIKES 2/6
TanjilG_23040, TanjilG_13622, TanjilG_31885, TanjilG_08895, TanjilG_32998 -> Acidic amino acid transport, and Transmembrane amino acid transporter protein
TanjilG_14336, TanjilG_13623, TanjilG_29494, TanjilG_18899, TanjilG_22504 -> Acidic amino acid transport, and Protein of unknown function DUF716
TanjilG_05160, TanjilG_20967, TanjilG_03561, TanjilG_14574, TanjilG_05562, TanjilG_17643, TanjilG_14483, TanjilG_11865, TanjilG_10360, TanjilG_00834, TanjilG_18900 -> Gamma-aminobutyric acid transport, and Transmembrane amino acid transporter protein
TanjilG_05160, TanjilG_03561, TanjilG_14483, TanjilG_11865, TanjilG_18900 -> Gamma-aminobutyric acid transport, and Epithelium development
TanjilG_28496, TanjilG_03587, TanjilG_12268, TanjilG_02406, TanjilG_13595, TanjilG_07833, TanjilG_25179, TanjilG_28485, TanjilG_30990, TanjilG_12097, TanjilG_01369, TanjilG_02439, TanjilG_04970, TanjilG_06351, TanjilG_08719, TanjilG_12714, TanjilG_05838, TanjilG_29703, TanjilG_28841, TanjilG_28842, TanjilG_03196, TanjilG_21307, TanjilG_32920 -> Mixed, incl. Metal-nicotianamine transporter YSL-like, and Ureide permease
TanjilG_28496, TanjilG_03587, TanjilG_12268, TanjilG_02406, TanjilG_13595, TanjilG_07833, TanjilG_25179, TanjilG_28485, TanjilG_30990, TanjilG_12097, TanjilG_01369, TanjilG_02439, TanjilG_06351, TanjilG_08719, TanjilG_12714, TanjilG_05838, TanjilG_28841, TanjilG_28842 -> Mixed, incl. Metal-nicotianamine transporter YSL-like, and Ureide permease
TanjilG_03587, TanjilG_02406, TanjilG_13595, TanjilG_07833, TanjilG_25179, TanjilG_28485, TanjilG_30990, TanjilG_01369, TanjilG_02439, TanjilG_06351, TanjilG_05838, TanjilG_28842 -> Mixed, incl. Ureide permease, and Metal-nicotianamine transporter YSL-like
TanjilG_02406, TanjilG_07833, TanjilG_25179, TanjilG_28485, TanjilG_30990, TanjilG_02439, TanjilG_05838 -> Mixed, incl. Ureide permease, and Tryptophan transport
TanjilG_22702, TanjilG_01870, TanjilG_00204, TanjilG_01496, TanjilG_01346 -> Galactosyltransferase, and Expansin
